RNA processing > messenger ribonucleoparticle (mRNP) export > TREX/THO mRNP trafficking complex > THO subcomplex > component THOC3/Tex1
Populus trichocarpa, MapMan bin assignment (PLAZA 5.0)

Identifier: 16.10.1.1.3
Parent bin: RNA processing > messenger ribonucleoparticle (mRNP) export > TREX/THO mRNP trafficking complex > THO subcomplex

Genes assigned to this bin (1):
- LOC7457665 (THO complex subunit 3)
